L-valine biosynthesis in Desulfoscipio geothermicus DSM 3669

Class: Amino-acid biosynthesis. Proteins placed by automatic annotation (unreviewed entries).

Sub-pathway: L-valine from pyruvate
Step 1 of 4: acetolactate synthase (EC 2.2.1.6). Genes: SAMN05660706_11174 (A0A1I6DI69), SAMN05660706_11173 (A0A1I6DIE5), SAMN05660706_11176 (A0A1I6DII9), SAMN05660706_11482 (A0A1I6DPJ8)
  2 pyruvate + H(+) = (2S)-2-acetolactate + CO2 [RHEA:25249]
Step 2 of 4: ketol-acid reductoisomerase (NADP(+)) (EC 1.1.1.86); ketol-acid reductoisomerase [NAD(P)(+)] (EC 1.1.1.383). Genes: ilvC (SAMN05660706_11175, A0A1I6DIA5)
  (2R)-2,3-dihydroxy-3-methylbutanoate + NADP(+) = (2S)-2-acetolactate + NADPH + H(+) [RHEA:22068]
  (2R,3R)-2,3-dihydroxy-3-methylpentanoate + NADP(+) = (S)-2-ethyl-2-hydroxy-3-oxobutanoate + NADPH + H(+) [RHEA:13493]
Step 3 of 4: dihydroxy-acid dehydratase (EC 4.2.1.9). Genes: ilvD (SAMN05660706_11172, A0A1I6DID8)
  (2R,3R)-2,3-dihydroxy-3-methylpentanoate = (S)-3-methyl-2-oxopentanoate + H2O [RHEA:27694]
  (2R)-2,3-dihydroxy-3-methylbutanoate = 3-methyl-2-oxobutanoate + H2O [RHEA:24809]
Step 4 of 4: branched-chain-amino-acid transaminase (EC 2.6.1.42). Genes: ilvE (SAMN05660706_11171, A0A1I6DI79)
  L-leucine + 2-oxoglutarate = 4-methyl-2-oxopentanoate + L-glutamate [RHEA:18321]
  L-valine + 2-oxoglutarate = 3-methyl-2-oxobutanoate + L-glutamate [RHEA:24813]
  L-isoleucine + 2-oxoglutarate = (S)-3-methyl-2-oxopentanoate + L-glutamate [RHEA:24801]
